Organism: Sinocyclocheilus grahami. Proteins placed by automatic annotation (unreviewed entries).

Member: NAD(P)H oxidase (H2O2-forming) (EC 1.6.3.1). Genes: duox (A0A672S7L0)
  NADPH + O2 + H(+) = H2O2 + NADP(+) [RHEA:11260]
  NADH + O2 + H(+) = H2O2 + NAD(+) [RHEA:11264]
Member: NAD(P)H oxidase (H2O2-forming) (EC 1.6.3.1). Genes: duox (A0A672S969)
  NADH + O2 + H(+) = H2O2 + NAD(+) [RHEA:11264]
  NADPH + O2 + H(+) = H2O2 + NADP(+) [RHEA:11260]

Pathway: thyroid hormone biosynthesis (hormone biosynthesis) in Sinocyclocheilus grahami.
